Fatty acid beta-oxidation in Natronorubrum sediminis

Class: Lipid metabolism. Proteins placed by automatic annotation (unreviewed entries).

Other members. Genes: SAMN04487967_0752 (A0A1H6FR33), SAMN04487967_2348 (A0A1H6FYW1), SAMN04487967_3600 (A0A1H6G7W6)
